A KEGG organism pathway
Organism: Streptococcus sobrinus (Prokaryotes > Bacteria > Bacilli > Streptococcus)
Genes are placed on KEGG's reference pathway by orthology. The organism may not use every step.

Genes
* mvk (DK181_05530): mevalonate kinase [K00869; EC 2.7.1.36]
* DK181_02530: NADP-dependent isocitrate dehydrogenase [K00031; EC 1.1.1.42]
* DK181_07625: superoxide dismutase [K04564; EC 1.15.1.1]

The pathway described above: Peroxisome - Streptococcus sobrinus
KEGG pathway ssob04146
Class: Cellular Processes > Transport and catabolism
